# Valine, leucine and isoleucine degradation - Deinococcus psychrotolerans
KEGG pathway dph00280
Organism: Deinococcus psychrotolerans (Prokaryotes > Bacteria > Deinococcota > Deinococcus)
Genes are placed on KEGG's reference pathway by orthology. The organism may not use every step.
Class: Metabolism > Amino acid metabolism

Propanoyl-CoA metabolism, propanoyl-CoA => succinyl-CoA (module M00741, partly present)
(1) Propanoyl-CoA => (S)-Methylmalonyl-CoA. Reaction R01859. No gene is listed for this step.
(2) (S)-Methylmalonyl-CoA <=> (R)-Methylmalonyl-CoA. (R)-Methylmalonyl-CoA <=> (S)-Methylmalonyl-CoA (R02765, EC 5.1.99.1). Catalysed by methylmalonyl-CoA/ethylmalonyl-CoA epimerase: EHF33_10275.
(3) (R)-Methylmalonyl-CoA <=> Succinyl-CoA (R00833, EC 5.4.99.2). Catalysed by methylmalonyl-CoA mutase: EHF33_02375.

Further reactions
[Dihydrolipoyllysine-residue (2-methylpropanoyl)transferase] S-(3-methylbutanoyl)dihydrolipoyllysine => 3-Methylbutanoyl-CoA + Enzyme N6-(dihydrolipoyl)lysine. 3-Methylbutanoyl-CoA + Enzyme N6-(dihydrolipoyl)lysine <=> CoA + [Dihydrolipoyllysine-residue (2-methylpropanoyl)transferase] S-(3-methylbutanoyl)dihydrolipoyllysine (R04097, EC 2.3.1.168). Catalysed by 2-oxoisovalerate dehydrogenase E2 component (dihydrolipoyl transacylase): EHF33_17365.
Enzyme N6-(dihydrolipoyl)lysine => Enzyme N6-(lipoyl)lysine. Enzyme N6-(dihydrolipoyl)lysine + NAD+ <=> Enzyme N6-(lipoyl)lysine + NADH + H+ (R07618, EC 1.8.1.4). Catalysed by dihydrolipoyl dehydrogenase: lpdA (EHF33_04195), lpdA (EHF33_13090).
3-Methylbutanoyl-CoA => 3-Methylcrotonyl-CoA. 3-Methylbutanoyl-CoA + FAD <=> 3-Methylcrotonyl-CoA + FADH2 (R04095, EC 1.3.8.7). Catalysed by acyl-CoA dehydrogenase: EHF33_12220, EHF33_17050.
L-Leucine <=> 4-Methyl-2-oxopentanoate. L-Leucine + H2O + NAD+ <=> 4-Methyl-2-oxopentanoate + Ammonia + NADH + H+ (R01088, EC 1.4.1.9). Catalysed by leucine dehydrogenase: EHF33_11780.
[Dihydrolipoyllysine-residue (2-methylpropanoyl)transferase] S-(2-methylbutanoyl)dihydrolipoyllysine => (S)-2-Methylbutanoyl-CoA + Enzyme N6-(dihydrolipoyl)lysine. (S)-2-Methylbutanoyl-CoA + Enzyme N6-(dihydrolipoyl)lysine <=> CoA + [Dihydrolipoyllysine-residue (2-methylpropanoyl)transferase] S-(2-methylbutanoyl)dihydrolipoyllysine (R03174, EC 2.3.1.168). Catalysed by 2-oxoisovalerate dehydrogenase E2 component (dihydrolipoyl transacylase): EHF33_17365.
(S)-2-Methylbutanoyl-CoA => 2-Methylbut-2-enoyl-CoA. (S)-2-Methylbutanoyl-CoA + Acceptor <=> 2-Methylbut-2-enoyl-CoA + Reduced acceptor (R03172, EC 1.3.8.7). Catalysed by acyl-CoA dehydrogenase: EHF33_12220, EHF33_17050.
2-Methylacetoacetyl-CoA => Propanoyl-CoA + Acetyl-CoA. Propanoyl-CoA + Acetyl-CoA <=> CoA + 2-Methylacetoacetyl-CoA (R00927, EC 2.3.1.16). Catalysed by acetyl-CoA acyltransferase: EHF33_09515, EHF33_11930.
Acetyl-CoA <=> Acetoacetyl-CoA. 2 Acetyl-CoA <=> CoA + Acetoacetyl-CoA (R00238, EC 2.3.1.16, 2.3.1.9). Catalysed by acetyl-CoA C-acetyltransferase: EHF33_17265; acetyl-CoA acyltransferase: EHF33_09515, EHF33_11930.
[Dihydrolipoyllysine-residue (2-methylpropanoyl)transferase] S-(2-methylpropanoyl)dihydrolipoyllysine => 2-Methylpropanoyl-CoA + Enzyme N6-(dihydrolipoyl)lysine. 2-Methylpropanoyl-CoA + Enzyme N6-(dihydrolipoyl)lysine <=> CoA + [Dihydrolipoyllysine-residue (2-methylpropanoyl)transferase] S-(2-methylpropanoyl)dihydrolipoyllysine (R02662, EC 2.3.1.168). Catalysed by 2-oxoisovalerate dehydrogenase E2 component (dihydrolipoyl transacylase): EHF33_17365.
2-Methylpropanoyl-CoA => 2-Methylprop-2-enoyl-CoA. 2-Methylpropanoyl-CoA + Acceptor <=> 2-Methylprop-2-enoyl-CoA + Reduced acceptor (R02661, EC 1.3.8.7). Catalysed by acyl-CoA dehydrogenase: EHF33_12220, EHF33_17050.
Acetoacetate <=> Acetoacetyl-CoA. Succinyl-CoA + Acetoacetate <=> Succinate + Acetoacetyl-CoA (R00410, EC 2.8.3.5). Catalysed by 3-oxoacid CoA-transferase subunit A: EHF33_11105; 3-oxoacid CoA-transferase subunit B: EHF33_11100.
L-Valine <=> 3-Methyl-2-oxobutanoic acid. L-Valine + H2O + NAD+ <=> 3-Methyl-2-oxobutanoic acid + Ammonia + NADH + H+ (R01434, EC 1.4.1.9). Catalysed by leucine dehydrogenase: EHF33_11780.
2-Methyl-3-oxopropanoate => Propanoyl-CoA. 2-Methyl-3-oxopropanoate + CoA + NAD+ <=> Propanoyl-CoA + CO2 + NADH + H+ (R00922, EC 1.2.1.27). Catalysed by malonate-semialdehyde dehydrogenase (acetylating) / methylmalonate-semialdehyde dehydrogenase: EHF33_16930.
L-3-Aminoisobutanoate <=> (S)-Methylmalonate semialdehyde. L-3-Aminoisobutanoate + 2-Oxoglutarate <=> (S)-Methylmalonate semialdehyde + L-Glutamate (R04188, EC 2.6.1.22). Catalysed by 4-aminobutyrate aminotransferase / (S)-3-amino-2-methylpropionate transaminase / 5-aminovalerate transaminase: gabT (EHF33_15630).
